A KEGG organism pathway
Organism: Rahnella victoriana (Prokaryotes > Bacteria > Enterobacteria > Rahnella)
Projected from a reference pathway through KEGG orthologs, so not all of it need apply to this organism.

Reactions
5-Fluoromuconolactone => 2-Maleylacetate. 5-Fluoromuconolactone + H2O <=> 2-Maleylacetate + Hydrofluoric acid (R08120, EC 3.1.1.45). Catalysed by carboxymethylenebutenolidase: J9880_06355.
4-Fluoromuconolactone => 2-Maleylacetate. 4-Fluoromuconolactone + H2O <=> 2-Maleylacetate + Hydrofluoric acid (R08121, EC 3.1.1.45). Catalysed by carboxymethylenebutenolidase: J9880_06355.

The pathway described above: Fluorobenzoate degradation - Rahnella victoriana
KEGG pathway rvc00364
Class: Metabolism > Xenobiotics biodegradation and metabolism
